Organism: Raoultibacter timonensis CE91-St30, genome GCF_022845715.1 (Actinomycetota); 1 of 6 orthologous groups of one pathway present.

- PpsA, Phosphoenolpyruvate synthase/pyruvate phosphate dikinase (COG0574; EC 2.7.9.1;EC 2.7.9.2): MWL89_RS07815 (WP_244412527.1, 912 aa)
  pyruvate + phosphate + ATP = phosphoenolpyruvate + AMP + diphosphate + H(+); pyruvate + ATP + H2O = phosphoenolpyruvate + AMP + phosphate + 2 H(+)
Not found in this genome: PckA (COG1866), PckG (COG1274), Fbp (COG0158), FbpC (COG3855), SuhB (COG0483)

Pathway or system: Gluconeogenesis.
